One subsystem of EMBL GEMs Rubrimonas cliftonensis DSM 15345, a genome-scale metabolic model of Rubrimonas cliftonensis DSM 15345: 16 reactions and 19 genes.
The model file names no subsystems; reactions are grouped by the subsystem or pathway that their identifiers have in BiGG, VMH, KEGG or MetaCyc, so a group may be only a fragment of its pathway.

1. Cytochrome oxidase bd (ubiquinol-8: 2 protons)
   2 H+ [cytosol] + 0.5 O2 [cytosol] + Ubiquinol-8 [cytosol] -> H2O [cytosol] + Ubiquinone-8 [cytosol] + 2 H+ [extracellular space]
   Genes: WP_093250198.1 and WP_093250201.1

2. Cytochrome oxidase bd (ubiquinol-8: 2 protons) (periplasm)
   2 H+ [cytosol] + 0.5 O2 [cytosol] + Ubiquinol-8 [cytosol] -> H2O [cytosol] + Ubiquinone-8 [cytosol] + 2 H+ [periplasm]
   Genes: (WP_093250198.1 and WP_093250201.1) or (WP_093251821.1 and WP_093251822.1)

3. Glycerol-3-phosphate dehydrogenase (ubiquinone-8)
   Glycerol 3-phosphate + Ubiquinone-8 -> Dihydroxyacetone phosphate + Ubiquinol-8  (cytosol)
   Genes: WP_093250455.1

4. Glucose dehydrogenase (ubiquinone-8 as acceptor) (periplasm)
   Ubiquinone-8 [cytosol] + D-Glucose [periplasm] + H2O [periplasm] -> Ubiquinol-8 [cytosol] + D-Gluconate [periplasm] + H+ [periplasm]
   Genes: WP_093247601.1

5. L-Lactate dehydrogenase (ubiquinone), EC 1.1.2.3
   L-Lactate + Ubiquinone-8 -> Pyruvate + Ubiquinol-8  (cytosol)
   Genes: WP_093255252.1

6. NADPH Quinone Reductase (Ubiquinone-8)
   H+ + NADPH + Ubiquinone-8 -> NADP+ + Ubiquinol-8  (cytosol)
   Genes: WP_093255341.1

7. NAD transhydrogenase, EC 1.6.1.3
   NAD+ + NADPH -> NADH + NADP+  (cytosol)
   Genes: WP_093251840.1 and WP_093251848.1

8. QRr
   H+ + NADPH + Ubiquinone -> NADP+ + Ubiquinol  (cytosol)
   Genes: WP_093252604.1

9. Tetrathionate Dehydrogenase ubiquinone 8  periplasm
   Ubiquinol-8 [cytosol] + Tetrathionate [periplasm] -> Ubiquinone-8 [cytosol] + 2 H+ [periplasm] + 2 Thiosulfate [periplasm]

10. NAD(P) transhydrogenase, EC 1.6.1.1
   NADH [cytosol] + NADP+ [cytosol] + 2 H+ [extracellular space] -> 2 H+ [cytosol] + NAD+ [cytosol] + NADPH [cytosol]
   Genes: WP_093251840.1 and WP_093251848.1

11. NAD(P) transhydrogenase (periplasm), EC 1.6.1.1
   NADH [cytosol] + NADP+ [cytosol] + 2 H+ [periplasm] -> 2 H+ [cytosol] + NAD+ [cytosol] + NADPH [cytosol]
   Genes: WP_093251840.1 and WP_093251848.1

12. Thioredoxin reductase (NADPH), EC 1.8.1.9
   H+ + NADPH + Oxidized thioredoxin -> NADP+ + Reduced thioredoxin  (cytosol)
   Genes: WP_093254093.1 or WP_093256152.1 or WP_093256459.1 or (WP_093254093.1 and WP_093254994.1) or (WP_093254093.1 and WP_093256152.1)

13. CYO1a
   2 H+ [cytosol] + 2 Ferricytochrome c [cytosol] + Ubiquinol [cytosol] -> 2 H+ [extracellular space] + 2 Ferrocytochrome c C42H53FeN8O6S2 [cytosol] + Ubiquinone [cytosol]

14. CYO1b
   0.5 O2 + 2 Ferrocytochrome c C42H53FeN8O6S2 -> H2O + 2 Ferricytochrome c  (cytosol)
   Genes: WP_093247454.1 and WP_093255539.1 and WP_093255540.1 and WP_093255568.1

15. Cytochrome oxidase bd (menaquinol-8: 2 protons) (periplasm)
   2 H+ [cytosol] + Menaquinol 8 [cytosol] + 0.5 O2 [cytosol] -> H2O [cytosol] + Menaquinone 8 [cytosol] + 2 H+ [periplasm]
   Genes: WP_093250198.1 and WP_093250201.1

16. L-Lactate dehydrogenase (menaquinone), EC 1.1.2.3
   L-Lactate + Menaquinone 8 -> Menaquinol 8 + Pyruvate  (cytosol)
   Genes: WP_093255252.1

Subsystem: Oxidative Phosphorylation